# Steroid hormone biosynthesis - Pan troglodytes (chimpanzee) (part 2 of 2)
KEGG pathway ptr00140
Organism: Pan troglodytes (chimpanzee) (Eukaryotes > Animals > Mammals > Primates)
Derived from the reference map by orthology, which does not show that the pathway is active here.

Further reactions
  5alpha-Androstane-3,17-dione => Dihydrotestosterone. 5alpha-Androstane-3,17-dione + NADPH + H+ <=> Dihydrotestosterone + NADP+ (R13220, EC 1.1.1.51, 1.1.1.64). Catalysed by aldo-keto reductase family 1 member C3: AKR1C3, 746545, 100612887; testosterone 17beta-dehydrogenase (NADP+): HSD17B3.
  5alpha-Androstane-3,17-dione => Dihydrotestosterone. 5alpha-Androstane-3,17-dione + NADH + H+ <=> Dihydrotestosterone + NAD+ (R13221, EC 1.1.1.51). Catalysed by aldo-keto reductase family 1 member C3: AKR1C3, 746545, 100612887.
  Cholesterol => Cholesterol sulfate. Cholesterol + Sulfate <=> Cholesterol sulfate + H2O (R08941, EC 3.1.6.2). Catalysed by steryl-sulfatase: STS.
  Cholesterol => Cholesterol sulfate. Cholesterol + 3'-Phosphoadenylyl sulfate <=> Cholesterol sulfate + Adenosine 3',5'-bisphosphate (R08977, EC 2.8.2.2). Catalysed by alcohol sulfotransferase: SULT2B1.
  20alpha-Hydroxycholesterol => 17alpha,20alpha-Dihydroxycholesterol. 20alpha-Hydroxycholesterol + [Reduced NADPH---hemoprotein reductase] + Oxygen <=> 17alpha,20alpha-Dihydroxycholesterol + [Oxidized NADPH---hemoprotein reductase] + H2O (R04853, EC 1.14.14.19). Catalysed by steroid 17alpha-monooxygenase / 17alpha-hydroxyprogesterone deacetylase: CYP17A1.
  17alpha,20alpha-Dihydroxycholesterol => 4-Methylpentanal + 17alpha-Hydroxypregnenolone. 17alpha,20alpha-Dihydroxycholesterol + 2 Oxygen + 4 H+ + 4 Reduced adrenal ferredoxin <=> 17alpha-Hydroxypregnenolone + 4-Methylpentanal + 3 H2O + 4 Oxidized adrenal ferredoxin (R04676, EC 1.14.15.6). Catalysed by cholesterol monooxygenase (side-chain-cleaving): CYP11A1.
  Progesterone => 20alpha-Hydroxy-4-pregnen-3-one. 20alpha-Hydroxy-4-pregnen-3-one + NAD+ <=> Progesterone + NADH + H+ (R02207, EC 1.1.1.149). Catalysed by 20alpha/3alpha-hydroxysteroid dehydrogenase / dihydrodiol dehydrogenase: AKR1C1.
  Progesterone => 5alpha-Pregnane-3,20-dione. 5alpha-Pregnane-3,20-dione + NADP+ <=> Progesterone + NADPH + H+ (R02208, EC 1.3.1.22). Catalysed by 3-oxo-5-alpha-steroid 4-dehydrogenase 1: SRD5A1, 107971060; 3-oxo-5-alpha-steroid 4-dehydrogenase 2: SRD5A2; 3-oxo-5-alpha-steroid 4-dehydrogenase 3 / polyprenol reductase: SRD5A3.
  5alpha-Pregnane-3,20-dione => Allopregnanolone. 5alpha-Pregnane-3,20-dione + NADPH + H+ <=> Allopregnanolone + NADP+ (R08957, EC 1.1.1.213). Catalysed by 3alpha-hydroxysteroid 3-dehydrogenase: AKR1C2; aldo-keto reductase family 1 member C3: AKR1C3, 746545, 100612887.
  Allopregnanolone => 5alpha-Pregnane-3alpha,20alpha-diol. 5alpha-Pregnane-3alpha,20alpha-diol + NADP+ <=> Allopregnanolone + NADPH + H+ (R08959, EC 1.1.1.149). Catalysed by 20alpha/3alpha-hydroxysteroid dehydrogenase / dihydrodiol dehydrogenase: AKR1C1.
  Allopregnanolone => 5alpha-Pregnane-3alpha,17alpha-diol-20-one. Allopregnanolone + [Reduced NADPH---hemoprotein reductase] + Oxygen <=> 5alpha-Pregnane-3alpha,17alpha-diol-20-one + [Oxidized NADPH---hemoprotein reductase] + H2O (R13213, EC 1.14.14.19). Catalysed by steroid 17alpha-monooxygenase / 17alpha-hydroxyprogesterone deacetylase: CYP17A1.
  5alpha-Pregnane-3,20-dione => 5alpha-Pregnan-20alpha-ol-3-one. 5alpha-Pregnan-20alpha-ol-3-one + NADP+ <=> 5alpha-Pregnane-3,20-dione + NADPH + H+ (R08958, EC 1.1.1.149). Catalysed by 20alpha/3alpha-hydroxysteroid dehydrogenase / dihydrodiol dehydrogenase: AKR1C1.
  5alpha-Pregnan-20alpha-ol-3-one => 5alpha-Pregnane-3alpha,20alpha-diol. 5alpha-Pregnan-20alpha-ol-3-one + NADPH + H+ <=> 5alpha-Pregnane-3alpha,20alpha-diol + NADP+ (R08960, EC 1.1.1.213). Catalysed by 3alpha-hydroxysteroid 3-dehydrogenase: AKR1C2; aldo-keto reductase family 1 member C3: AKR1C3, 746545, 100612887.
  5alpha-Pregnane-3,20-dione => 5alpha-Pregnan-17alpha-ol-3,20-dione. 5alpha-Pregnane-3,20-dione + [Reduced NADPH---hemoprotein reductase] + Oxygen <=> 5alpha-Pregnan-17alpha-ol-3,20-dione + [Oxidized NADPH---hemoprotein reductase] + H2O (R13212, EC 1.14.14.19). Catalysed by steroid 17alpha-monooxygenase / 17alpha-hydroxyprogesterone deacetylase: CYP17A1.
  Progesterone => 20alpha-Hydroxy-4-pregnen-3-one. 20alpha-Hydroxy-4-pregnen-3-one + NADP+ <=> Progesterone + NADPH + H+ (R02209, EC 1.1.1.149). Catalysed by 20alpha/3alpha-hydroxysteroid dehydrogenase / dihydrodiol dehydrogenase: AKR1C1.
  Progesterone <=> 5beta-Pregnane-3,20-dione. 5beta-Pregnane-3,20-dione + Acceptor <=> Progesterone + Reduced acceptor (R02215, EC 1.3.99.6). Catalysed by 3-oxo-5-beta-steroid 4-dehydrogenase: AKR1D1.
  5beta-Pregnane-3,20-dione => Pregnanolone. Pregnanolone + NAD+ <=> 5beta-Pregnane-3,20-dione + NADH + H+ (R04845, EC 1.1.1.50). Catalysed by 3alpha-hydroxysteroid 3-dehydrogenase / chlordecone reductase: AKR1C4.
  5beta-Pregnane-3,20-dione => Pregnanolone. Pregnanolone + NADP+ <=> 5beta-Pregnane-3,20-dione + NADPH + H+ (R04846, EC 1.1.1.50). Catalysed by 3alpha-hydroxysteroid 3-dehydrogenase / chlordecone reductase: AKR1C4.
  Progesterone => 11beta-Hydroxyprogesterone. Progesterone + 2 Reduced ferredoxin + Oxygen + 2 H+ <=> 11beta-Hydroxyprogesterone + 2 Oxidized ferredoxin + H2O (R02218, EC 1.14.15.4). Catalysed by steroid 11beta-monooxygenase: CYP11B1; steroid 11beta-monooxygenase / corticosterone 18-monooxygenase: CYP11B2.
  11beta-Hydroxyprogesterone => Corticosterone. 11beta-Hydroxyprogesterone + [Reduced NADPH---hemoprotein reductase] + Oxygen <=> Corticosterone + [Oxidized NADPH---hemoprotein reductase] + H2O (R03849, EC 1.14.14.16). Catalysed by steroid 21-monooxygenase: 745345, 107973061.
  Corticosterone => 11-Dehydrocorticosterone. Corticosterone + NAD+ <=> 11-Dehydrocorticosterone + NADH + H+ (R03847, EC 1.1.1.-). Catalysed by corticosteroid 11-beta-dehydrogenase isozyme 2: HSD11B2.
  21-Hydroxy-5beta-pregnane-3,11,20-trione => 3alpha,21-Dihydroxy-5beta-pregnane-11,20-dione. 3alpha,21-Dihydroxy-5beta-pregnane-11,20-dione + NAD+ <=> 21-Hydroxy-5beta-pregnane-3,11,20-trione + NADH + H+ (R04842, EC 1.1.1.50). Catalysed by 3alpha-hydroxysteroid 3-dehydrogenase / chlordecone reductase: AKR1C4.
  21-Hydroxy-5beta-pregnane-3,11,20-trione => 3alpha,21-Dihydroxy-5beta-pregnane-11,20-dione. 3alpha,21-Dihydroxy-5beta-pregnane-11,20-dione + NADP+ <=> 21-Hydroxy-5beta-pregnane-3,11,20-trione + NADPH + H+ (R04843, EC 1.1.1.50). Catalysed by 3alpha-hydroxysteroid 3-dehydrogenase / chlordecone reductase: AKR1C4.
  Corticosterone => 11-Dehydrocorticosterone. Corticosterone + NADP+ <=> 11-Dehydrocorticosterone + NADPH + H+ (R03848, EC 1.1.1.146). Catalysed by corticosteroid 11-beta-dehydrogenase isozyme 1: HSD11B1, HSD11B1L.
  11beta-Hydroxyprogesterone => 21-Deoxycortisol. 21-Deoxycortisol + [Oxidized NADPH---hemoprotein reductase] + H2O <=> 11beta-Hydroxyprogesterone + [Reduced NADPH---hemoprotein reductase] + Oxygen (R04852, EC 1.14.14.19). Catalysed by steroid 17alpha-monooxygenase / 17alpha-hydroxyprogesterone deacetylase: CYP17A1.
  Progesterone => 5beta-Pregnane-3,20-dione. Progesterone + NADPH + H+ <=> 5beta-Pregnane-3,20-dione + NADP+ (R02219, EC 1.3.1.3). Catalysed by 3-oxo-5-beta-steroid 4-dehydrogenase: AKR1D1.
  Dehydroepiandrosterone => Dehydroepiandrosterone sulfate. 3'-Phosphoadenylyl sulfate + Dehydroepiandrosterone <=> Adenosine 3',5'-bisphosphate + Dehydroepiandrosterone sulfate (R03405, EC 2.8.2.2). Catalysed by alcohol sulfotransferase: SULT2B1.
  Dehydroepiandrosterone sulfate => Dehydroepiandrosterone. Dehydroepiandrosterone sulfate + H2O <=> Dehydroepiandrosterone + Sulfate (R03404, EC 3.1.6.2). Catalysed by steryl-sulfatase: STS.
  Dehydroepiandrosterone => Androstenediol. Androstenediol + NAD+ <=> Dehydroepiandrosterone + NADH + H+ (R03406, EC 1.1.1.51). Catalysed by aldo-keto reductase family 1 member C3: AKR1C3, 746545, 100612887.
  Androstenediol => Testosterone. Testosterone + H+ + NADH <=> Androstenediol + NAD+ (R02499, EC 1.1.1.145, 5.3.3.1). Catalysed by 3beta-hydroxy-Delta5-steroid dehydrogenase / steroid Delta-isomerase: HSD3B1, HSD3B2.
  Testosterone => 5beta-Dihydrotestosterone. 5beta-Dihydrotestosterone + NADP+ <=> Testosterone + NADPH + H+ (R02498, EC 1.3.1.3). Catalysed by 3-oxo-5-beta-steroid 4-dehydrogenase: AKR1D1.
  Testosterone => 19-Hydroxytestosterone. Testosterone + [Reduced NADPH---hemoprotein reductase] + Oxygen <=> 19-Hydroxytestosterone + [Oxidized NADPH---hemoprotein reductase] + H2O (R02501, EC 1.14.14.14). Catalysed by aromatase: CYP19A1.
  19-Hydroxytestosterone => 19-Oxotestosterone. 19-Hydroxytestosterone + [Reduced NADPH---hemoprotein reductase] + Oxygen <=> 19-Oxotestosterone + [Oxidized NADPH---hemoprotein reductase] + 2 H2O (R04761, EC 1.14.14.14). Catalysed by aromatase: CYP19A1.
  19-Oxotestosterone => Estradiol-17beta. 19-Oxotestosterone + Oxygen + [Reduced NADPH---hemoprotein reductase] <=> Estradiol-17beta + Formate + [Oxidized NADPH---hemoprotein reductase] + H2O (R03087, EC 1.14.14.14). Catalysed by aromatase: CYP19A1.
  Estradiol-17beta <=> Estrone. Estradiol-17beta + NAD+ <=> Estrone + NADH + H+ (R02352, EC 1.1.1.51, 1.1.1.62). Catalysed by 17beta-estradiol 17-dehydrogenase: HSD17B1, 100614183; aldo-keto reductase family 1 member C3: AKR1C3, 746545, 100612887; 17beta-estradiol 17-dehydrogenase / very-long-chain 3-oxoacyl-CoA reductase: HSD17B12; 17beta-estradiol 17-dehydrogenase / 3alpha(17beta)-hydroxysteroid dehydrogenase (NAD+): HSD17B2; 17beta-estradiol 17-dehydrogenase / all-trans-retinol dehydrogenase (NAD+) / 3alpha(17beta)-hydroxysteroid dehydrogenase (NAD+): HSD17B6; 17beta-estradiol 17-dehydrogenase / 3alpha(17beta)-hydroxysteroid dehydrogenase (NAD+) / 3-oxoacyl-[acyl-carrier protein] reductase alpha subunit: HSD17B8; 17beta-estradiol 17-dehydrogenase / 3beta-hydroxysteroid 3-dehydrogenase: HSD17B7, 466046.
  Estrone => 2-Hydroxyestrone. Estrone + H+ + Oxygen + NADH <=> 2-Hydroxyestrone + NAD+ + H2O (R02354, EC 1.14.14.1). Catalysed by cytochrome P450 family 1 subfamily A1: CYP1A1 (453744).
  2-Hydroxyestrone => 2-Methoxyestrone. 2-Hydroxyestrone + S-Adenosyl-L-methionine <=> 2-Methoxyestrone + S-Adenosyl-L-homocysteine (R04762, EC 2.1.1.6). Catalysed by catechol O-methyltransferase: COMT (458655).
  2-Methoxyestrone => 2-Methoxyestrone 3-glucuronide. 2-Methoxyestrone + UDP-glucuronate <=> 2-Methoxyestrone 3-glucuronide + UDP (R04353, EC 2.4.1.17). Catalysed by glucuronosyltransferase: UGT2B4, 461289, UGT2A3, UGT2B7, UGT2A2, 471217, 100611992, 471219, 743607, 461287, 107973969.
  Estrone => 2-Hydroxyestrone. Estrone + H+ + Oxygen + NADPH <=> 2-Hydroxyestrone + NADP+ + H2O (R02355, EC 1.14.14.1). Catalysed by cytochrome P450 family 1 subfamily A1: CYP1A1.
  Estrone => 16alpha-Hydroxyestrone. Estrone + H+ + Oxygen + NADPH <=> 16alpha-Hydroxyestrone + NADP+ + H2O (R02356, EC 1.14.14.1, 1.14.14.-). Catalysed by cytochrome P450 family 3 subfamily A4: CYP3A4 (463582); cytochrome P450 family 3 subfamily A5: CYP3A5 (737374).
  Estrone => Estrone glucuronide. Estrone + UDP-glucuronate <=> Estrone glucuronide + UDP (R02358, EC 2.4.1.17). Catalysed by glucuronosyltransferase: UGT2B4, 461289, UGT2A3, UGT2B7, UGT2A2, 471217, 100611992, 471219, 743607, 461287, 107973969.
  Estradiol-17beta <=> Estrone. Estradiol-17beta + NADP+ <=> Estrone + NADPH + H+ (R02353, EC 1.1.1.51, 1.1.1.62). Catalysed by 17beta-estradiol 17-dehydrogenase: HSD17B1, 100614183; aldo-keto reductase family 1 member C3: AKR1C3, 746545, 100612887; 17beta-estradiol 17-dehydrogenase / very-long-chain 3-oxoacyl-CoA reductase: HSD17B12; 17beta-estradiol 17-dehydrogenase / 3alpha(17beta)-hydroxysteroid dehydrogenase (NAD+): HSD17B2; 17beta-estradiol 17-dehydrogenase / all-trans-retinol dehydrogenase (NAD+) / 3alpha(17beta)-hydroxysteroid dehydrogenase (NAD+): HSD17B6; 17beta-estradiol 17-dehydrogenase / 3alpha(17beta)-hydroxysteroid dehydrogenase (NAD+) / 3-oxoacyl-[acyl-carrier protein] reductase alpha subunit: HSD17B8; 17beta-estradiol 17-dehydrogenase / 3beta-hydroxysteroid 3-dehydrogenase: HSD17B7, 466046.
  Estradiol-17beta => 2-Hydroxyestradiol. Estradiol-17beta + H+ + Oxygen + NADH <=> 2-Hydroxyestradiol + NAD+ + H2O (R03088, EC 1.14.14.1). Catalysed by cytochrome P450 family 1 subfamily B1: CYP1B1 (459163).
  2-Hydroxyestradiol => 2-Methoxy-17beta-estradiol. 2-Hydroxyestradiol + S-Adenosyl-L-methionine <=> 2-Methoxy-17beta-estradiol + S-Adenosyl-L-homocysteine (R04764, EC 2.1.1.6). Catalysed by catechol O-methyltransferase: COMT.
  2-Methoxy-17beta-estradiol => 2-Methoxy-estradiol-17beta 3-glucuronide. 2-Methoxy-17beta-estradiol + UDP-glucuronate <=> 2-Methoxy-estradiol-17beta 3-glucuronide + UDP (R04354, EC 2.4.1.17). Catalysed by glucuronosyltransferase: UGT2B4, 461289, UGT2A3, UGT2B7, UGT2A2, 471217, 100611992, 471219, 743607, 461287, 107973969.
  Estradiol-17beta => Estriol. Estradiol-17beta + H+ + Oxygen + NADPH <=> Estriol + NADP+ + H2O (R03089, EC 1.14.14.1). Catalysed by cytochrome P450 family 1 subfamily A1: CYP1A1.
  Estriol <=> 16alpha-Hydroxyestrone. Estriol + NAD+ <=> 16alpha-Hydroxyestrone + NADH + H+ (R04681, EC 1.1.1.62). Catalysed by 17beta-estradiol 17-dehydrogenase: HSD17B1, 100614183; 17beta-estradiol 17-dehydrogenase / very-long-chain 3-oxoacyl-CoA reductase: HSD17B12; 17beta-estradiol 17-dehydrogenase / 3alpha(17beta)-hydroxysteroid dehydrogenase (NAD+): HSD17B2; 17beta-estradiol 17-dehydrogenase / all-trans-retinol dehydrogenase (NAD+) / 3alpha(17beta)-hydroxysteroid dehydrogenase (NAD+): HSD17B6; 17beta-estradiol 17-dehydrogenase / 3alpha(17beta)-hydroxysteroid dehydrogenase (NAD+) / 3-oxoacyl-[acyl-carrier protein] reductase alpha subunit: HSD17B8; 17beta-estradiol 17-dehydrogenase / 3beta-hydroxysteroid 3-dehydrogenase: HSD17B7, 466046.
  Estriol <=> 16alpha-Hydroxyestrone. Estriol + NADP+ <=> 16alpha-Hydroxyestrone + NADPH + H+ (R04682, EC 1.1.1.62). Catalysed by 17beta-estradiol 17-dehydrogenase: HSD17B1, 100614183; 17beta-estradiol 17-dehydrogenase / very-long-chain 3-oxoacyl-CoA reductase: HSD17B12; 17beta-estradiol 17-dehydrogenase / 3alpha(17beta)-hydroxysteroid dehydrogenase (NAD+): HSD17B2; 17beta-estradiol 17-dehydrogenase / all-trans-retinol dehydrogenase (NAD+) / 3alpha(17beta)-hydroxysteroid dehydrogenase (NAD+): HSD17B6; 17beta-estradiol 17-dehydrogenase / 3alpha(17beta)-hydroxysteroid dehydrogenase (NAD+) / 3-oxoacyl-[acyl-carrier protein] reductase alpha subunit: HSD17B8; 17beta-estradiol 17-dehydrogenase / 3beta-hydroxysteroid 3-dehydrogenase: HSD17B7, 466046.
  Estriol => 16-Glucuronide-estriol. UDP-glucuronate + Estriol <=> UDP + 16-Glucuronide-estriol (R04683, EC 2.4.1.17). Catalysed by glucuronosyltransferase: UGT2B4, 461289, UGT2A3, UGT2B7, UGT2A2, 471217, 100611992, 471219, 743607, 461287, 107973969.
  Estradiol-17beta => 2-Hydroxyestradiol. Estradiol-17beta + H+ + Oxygen + NADPH <=> 2-Hydroxyestradiol + NADP+ + H2O (R03090, EC 1.14.14.1). Catalysed by cytochrome P450 family 1 subfamily B1: CYP1B1.
  Estradiol-17beta => Estradiol-17beta 3-glucuronide. Estradiol-17beta + UDP-glucuronate <=> Estradiol-17beta 3-glucuronide + UDP (R03091, EC 2.4.1.17). Catalysed by glucuronosyltransferase: UGT2B4, 461289, UGT2A3, UGT2B7, UGT2A2, 471217, 100611992, 471219, 743607, 461287, 107973969.
  Testosterone => Testosterone glucuronide. Testosterone + UDP-glucuronate <=> Testosterone glucuronide + UDP (R02502, EC 2.4.1.17). Catalysed by glucuronosyltransferase: UGT2B4, 461289, UGT2A3, UGT2B7, UGT2A2, 471217, 100611992, 471219, 743607, 461287, 107973969.
  Dehydroepiandrosterone => Androstenediol. Androstenediol + NADP+ <=> Dehydroepiandrosterone + NADPH + H+ (R03407, EC 1.1.1.51). Catalysed by aldo-keto reductase family 1 member C3: AKR1C3, 746545, 100612887.
  Dehydroepiandrosterone <=> 16alpha-Hydroxydehydroepiandrosterone. Dehydroepiandrosterone + H+ + Oxygen + NADPH <=> 16alpha-Hydroxydehydroepiandrosterone + NADP+ + H2O (R03408, EC 1.14.14.1, 1.14.14.-). Catalysed by cytochrome P450 family 1 subfamily A1: CYP1A1; cytochrome P450 family 1 subfamily A2: CYP1A2 (735881); cytochrome P450 family 2 subfamily E1: CYP2E1 (450857); cytochrome P450 family 3 subfamily A4: CYP3A4; cytochrome P450 family 3 subfamily A5: CYP3A5; cytochrome P450 family 3 subfamily A7: CYP3A7 (737263).
  16alpha-Hydroxydehydroepiandrosterone => 16alpha-Hydroxyandrost-4-ene-3,17-dione. 16alpha-Hydroxyandrost-4-ene-3,17-dione + H+ + NADH <=> 16alpha-Hydroxydehydroepiandrosterone + NAD+ (R04678, EC 1.1.1.145, 5.3.3.1). Catalysed by 3beta-hydroxy-Delta5-steroid dehydrogenase / steroid Delta-isomerase: HSD3B1, HSD3B2.
  Dehydroepiandrosterone => 7alpha-Hydroxydehydroepiandrosterone. Dehydroepiandrosterone + Oxygen + [Reduced NADPH---hemoprotein reductase] <=> 7alpha-Hydroxydehydroepiandrosterone + [Oxidized NADPH---hemoprotein reductase] + H2O (R08961, EC 1.14.14.23). Catalysed by cholesterol 7alpha-monooxygenase: CYP7A1 (464191).
  Aldosterone => 11beta,21-Dihydroxy-3,20-oxo-5beta-pregnan-18-al. 11beta,21-Dihydroxy-3,20-oxo-5beta-pregnan-18-al + NADP+ <=> Aldosterone + NADPH + H+ (R03713, EC 1.3.1.3). Catalysed by 3-oxo-5-beta-steroid 4-dehydrogenase: AKR1D1.
  11beta,21-Dihydroxy-3,20-oxo-5beta-pregnan-18-al => 3alpha,11beta,21-Trihydroxy-20-oxo-5beta-pregnan-18-al. 3alpha,11beta,21-Trihydroxy-20-oxo-5beta-pregnan-18-al + NAD+ <=> 11beta,21-Dihydroxy-3,20-oxo-5beta-pregnan-18-al + NADH + H+ (R04835, EC 1.1.1.50). Catalysed by 3alpha-hydroxysteroid 3-dehydrogenase / chlordecone reductase: AKR1C4.
  11beta,21-Dihydroxy-3,20-oxo-5beta-pregnan-18-al => 3alpha,11beta,21-Trihydroxy-20-oxo-5beta-pregnan-18-al. 3alpha,11beta,21-Trihydroxy-20-oxo-5beta-pregnan-18-al + NADP+ <=> 11beta,21-Dihydroxy-3,20-oxo-5beta-pregnan-18-al + NADPH + H+ (R04836, EC 1.1.1.50). Catalysed by 3alpha-hydroxysteroid 3-dehydrogenase / chlordecone reductase: AKR1C4.
  Cortisone => 17alpha,21-Dihydroxy-5beta-pregnane-3,11,20-trione. 17alpha,21-Dihydroxy-5beta-pregnane-3,11,20-trione + NADP+ <=> Cortisone + NADPH + H+ (R02893, EC 1.3.1.3). Catalysed by 3-oxo-5-beta-steroid 4-dehydrogenase: AKR1D1.
  17alpha,21-Dihydroxy-5beta-pregnane-3,11,20-trione => Tetrahydrocortisone. Tetrahydrocortisone + NAD+ <=> 17alpha,21-Dihydroxy-5beta-pregnane-3,11,20-trione + NADH + H+ (R04829, EC 1.1.1.50). Catalysed by 3alpha-hydroxysteroid 3-dehydrogenase / chlordecone reductase: AKR1C4.
  17alpha,21-Dihydroxy-5beta-pregnane-3,11,20-trione => Tetrahydrocortisone. Tetrahydrocortisone + NADP+ <=> 17alpha,21-Dihydroxy-5beta-pregnane-3,11,20-trione + NADPH + H+ (R04830, EC 1.1.1.50). Catalysed by 3alpha-hydroxysteroid 3-dehydrogenase / chlordecone reductase: AKR1C4.
  Estrone 3-sulfate => Estrone. 3'-Phosphoadenylyl sulfate + Estrone <=> Adenosine 3',5'-bisphosphate + Estrone 3-sulfate (R02350, EC 2.8.2.4). Catalysed by estrone sulfotransferase: SULT1E1 (461284).
  11beta,21-Dihydroxy-5beta-pregnane-3,20-dione => Tetrahydrocorticosterone. Tetrahydrocorticosterone + NAD+ <=> 11beta,21-Dihydroxy-5beta-pregnane-3,20-dione + NADH + H+ (R04837, EC 1.1.1.50). Catalysed by 3alpha-hydroxysteroid 3-dehydrogenase / chlordecone reductase: AKR1C4.
  Tetrahydrocorticosterone => 3alpha,21-Dihydroxy-5beta-pregnane-11,20-dione. Tetrahydrocorticosterone + NADP+ <=> 3alpha,21-Dihydroxy-5beta-pregnane-11,20-dione + NADPH + H+ (R04840, EC 1.1.1.146). Catalysed by corticosteroid 11-beta-dehydrogenase isozyme 1: HSD11B1, HSD11B1L.
  11beta,21-Dihydroxy-5beta-pregnane-3,20-dione => Tetrahydrocorticosterone. Tetrahydrocorticosterone + NADP+ <=> 11beta,21-Dihydroxy-5beta-pregnane-3,20-dione + NADPH + H+ (R04838, EC 1.1.1.50). Catalysed by 3alpha-hydroxysteroid 3-dehydrogenase / chlordecone reductase: AKR1C4.

Other genes on the map
  DHRS11 (454598): dehydrogenase/reductase SDR family member 11 isoform X2 [K22970; EC 1.1.1.62, 1.1.1.270]

Modules complete in this genome
  Steroid hormone biosynthesis, cholesterol => pregnenolone => progesterone (M00107)
  C21-Steroid hormone biosynthesis, progesterone => corticosterone/aldosterone (M00108)
  C21-Steroid hormone biosynthesis, progesterone => cortisol/cortisone (M00109)
  C19/C18-Steroid hormone biosynthesis, pregnenolone => androstenedione => estrone (M00110)
  C19-Steroid hormone biosynthesis (androgen backdoor pathway), pregnenolone => androsterone => dihydrotestosterone (M00977)
  C19-Steroid hormone biosynthesis, pregnenolone => testosterone => dihydrotestosterone (M00976)
